Organism: Pseudobacter ginsenosidimutans. Proteins placed by automatic annotation (unreviewed entries).

Sub-pathway: GDP-L-fucose from GDP-alpha-D-mannose
Step 2 of 2: GDP-L-fucose synthase (EC 1.1.1.271). Genes: fcl (EV199_4138, A0A4Q7MTN1)
  GDP-beta-L-fucose + NADP(+) = GDP-4-dehydro-alpha-D-rhamnose + NADPH + H(+) [RHEA:18885]

Pathway: GDP-L-fucose biosynthesis via de novo pathway (nucleotide-sugar biosynthesis) in Pseudobacter ginsenosidimutans.
